# Chloroalkane and chloroalkene degradation - Methylocapsa sp. D3K7
KEGG pathway medk00625
Organism: Methylocapsa sp. D3K7 (Prokaryotes > Bacteria > Alphaproteobacteria > Methylocapsa)
Derived from the reference map by orthology, which does not show that the pathway is active here.
Class: Metabolism > Xenobiotics biodegradation and metabolism

Reactions
- Chloroacetaldehyde => Chloroacetic acid. Chloroacetaldehyde + NAD+ + H2O <=> Chloroacetic acid + NADH + H+ (R05286, EC 1.2.1.3). Catalysed by aldehyde dehydrogenase (NAD+): QEV83_12355.
- 2-Chloroethanol => Chloroacetaldehyde. 2-Chloroethanol + 2 Ferricytochrome cL <=> Chloroacetaldehyde + 2 Ferrocytochrome cL + 2 H+ (R09128, EC 1.1.2.7). Catalysed by methanol dehydrogenase (cytochrome c) subunit 1: QEV83_08155; methanol dehydrogenase (cytochrome c) subunit 2: QEV83_08170.
- trans-3-Chloro-2-propene-1-ol => trans-3-Chloroallyl aldehyde. trans-3-Chloro-2-propene-1-ol + NAD+ <=> trans-3-Chloroallyl aldehyde + NADH + H+ (R05233, EC 1.1.1.1). Catalysed by alcohol dehydrogenase, propanol-preferring: QEV83_16565.
- trans-3-Chloroallyl aldehyde => trans-3-Chloroacrylic acid. trans-3-Chloroallyl aldehyde + H2O <=> trans-3-Chloroacrylic acid + 2 H+ (R05237, EC 1.2.1.3). Catalysed by aldehyde dehydrogenase (NAD+): QEV83_12355.
- cis-3-Chloro-2-propene-1-ol => cis-3-Chloroallyl aldehyde. cis-3-Chloro-2-propene-1-ol + NAD+ <=> cis-3-Chloroallyl aldehyde + NADH + H+ (R05234, EC 1.1.1.1). Catalysed by alcohol dehydrogenase, propanol-preferring: QEV83_16565.
- cis-3-Chloroallyl aldehyde => cis-3-Chloroacrylic acid. cis-3-Chloroallyl aldehyde + H2O <=> cis-3-Chloroacrylic acid + 2 H+ (R05238, EC 1.2.1.3). Catalysed by aldehyde dehydrogenase (NAD+): QEV83_12355.
- Acetylene => Ethylene. Acetylene + Reduced ferredoxin + 2 H+ + ATP + H2O <=> Ethylene + Oxidized ferredoxin + ADP + Orthophosphate (R05496, EC 1.18.6.1). Catalysed by nitrogenase molybdenum-iron protein alpha chain: nifD (QEV83_10595); nitrogenase iron protein NifH: nifH (QEV83_10590); nitrogenase molybdenum-iron protein beta chain: nifK (QEV83_10600).
- Ethylene oxide => 2-Hydroxyethyl-CoM. Ethylene oxide + Coenzyme M <=> 2-Hydroxyethyl-CoM (R11897, EC 4.4.1.23). Catalysed by 2-hydroxypropyl-CoM lyase: QEV83_11415.
- Chloroethylene oxide => 2-Chloro-2-hydroxyethyl-CoM. Chloroethylene oxide + Coenzyme M <=> 2-Chloro-2-hydroxyethyl-CoM (R11899, EC 4.4.1.23). Catalysed by 2-hydroxypropyl-CoM lyase: QEV83_11415.
